Pathway: Ascorbate and aldarate metabolism - Deinococcus aetherius
KEGG pathway dah00053
Organism: Deinococcus aetherius (Prokaryotes > Bacteria > Deinococcota > Deinococcus)
Derived from the reference map by orthology, which does not show that the pathway is active here.
Only part of this genome's gene assignments is listed here.
Class: Metabolism > Carbohydrate metabolism

## Reactions
  UDP-glucose => UDP-glucuronate. UDP-glucose + H2O + 2 NAD+ <=> UDP-glucuronate + 2 NADH + 2 H+ (R00286, EC 1.1.1.22). Catalysed by UDPglucose 6-dehydrogenase: DAETH_41190.
  L-Ribulose 5-phosphate <=> D-Xylulose 5-phosphate (R05850, EC 5.1.3.4). Catalysed by L-ribulose-5-phosphate 4-epimerase: araD (DAETH_41400).
  L-Galactose => L-Galactono-1,4-lactone. L-Galactose + NAD+ <=> L-Galactono-1,4-lactone + NADH + H+ (R07675, EC 1.1.1.122). Catalysed by D-threo-aldose 1-dehydrogenase: DAETH_41950.
  D-Glucuronolactone <=> D-Glucarate. D-Glucuronolactone + NAD+ + 2 H2O <=> D-Glucarate + NADH + H+ (R02957, EC 1.2.1.3). Catalysed by aldehyde dehydrogenase (NAD+): putA (DAETH_05240).
  2,5-Dioxopentanoate <=> 2-Oxoglutarate. 2,5-Dioxopentanoate + NADP+ + H2O <=> 2-Oxoglutarate + NADPH + H+ (R00264, EC 1.2.1.3). Catalysed by aldehyde dehydrogenase (NAD+): putA.
